# KEGG_SIGNAL_RECOGNITION_PARTICLE_SUBUNIT_SRP68

Organism: Populus trichocarpa
Source: PlantGSEA

signal recognition particle subunit SRP68

Genes (1):
- Potri.015G105600
